UMP biosynthesis via de novo pathway in Algoriphagus zhangzhouensis

Class: Pyrimidine metabolism. Proteins placed by automatic annotation (unreviewed entries).

Sub-pathway: (S)-dihydroorotate from bicarbonate
Step 1 of 3: carbamoyl-phosphate synthase (glutamine-hydrolyzing) (EC 6.3.5.5); glutaminase (EC 3.5.1.2). Genes: carA (SAMN04488108_3185, A0A1M7ZGI4)
  hydrogencarbonate + L-glutamine + 2 ATP + H2O = carbamoyl phosphate + L-glutamate + 2 ADP + phosphate + 2 H(+) [RHEA:18633]
  L-glutamine + H2O = L-glutamate + NH4(+) [RHEA:15889]
Step 2 of 3: aspartate carbamoyltransferase (EC 2.1.3.2). Genes: pyrB (SAMN04488108_3991, A0A1M7ZKI2)
  carbamoyl phosphate + L-aspartate = N-carbamoyl-L-aspartate + phosphate + H(+) [RHEA:20013]

Sub-pathway: orotate from (S)-dihydroorotate (quinone route)
Step 1 of 1: dihydroorotate dehydrogenase (quinone) (EC 1.3.5.2). Genes: pyrD (SAMN04488108_2969, A0A1M7ZFW2)
  (S)-dihydroorotate + a quinone = orotate + a quinol [RHEA:30187]

Sub-pathway: UMP from orotate
Step 1 of 2: orotate phosphoribosyltransferase (EC 2.4.2.10). Genes: pyrE (SAMN04488108_2228, A0A1M7ZCS6)
  orotidine 5'-phosphate + diphosphate = orotate + 5-phospho-alpha-D-ribose 1-diphosphate [RHEA:10380]
Step 2 of 2: orotidine-5'-phosphate decarboxylase (EC 4.1.1.23). Genes: pyrF (SAMN04488108_3089, A0A1M7ZGB7)
  orotidine 5'-phosphate + H(+) = UMP + CO2 [RHEA:11596]
